A KEGG organism pathway
Organism: Halorientalis sp. IM1011 (Prokaryotes > Archaea > Methanobacteriota > Halorientalis)
Genes are placed on KEGG's reference pathway by orthology. The organism may not use every step.

## Reactions
* L-Selenocysteine => L-Alanine + Hydrogen selenide. L-Selenocysteine + Reduced acceptor <=> Hydrogen selenide + L-Alanine + Acceptor (R03599, EC 4.4.1.16). Catalysed by cysteine desulfurase / selenocysteine lyase: BV210_06740, BV210_07975.
* Selenohomocysteine => L-Selenomethionine. Selenohomocysteine + 5-Methyltetrahydropteroyltri-L-glutamate <=> L-Selenomethionine + Tetrahydropteroyltri-L-glutamate (R09365, EC 2.1.1.14). Catalysed by 5-methyltetrahydropteroyltriglutamate--homocysteine methyltransferase: BV210_01335, BV210_01340.
* L-Selenomethionine => Selenomethionyl-tRNA(Met). ATP + L-Selenomethionine + tRNA(Met) <=> AMP + Diphosphate + Selenomethionyl-tRNA(Met) (R04773, EC 6.1.1.10). Catalysed by methionyl-tRNA synthetase: BV210_05400.
* Selenite => Hydrogen selenide. Hydrogen selenide + 3 NADP+ + 3 H2O <=> Selenite + 3 NADPH + 5 H+ (R03596, EC 1.8.1.9). Catalysed by thioredoxin reductase (NADPH): BV210_03660, BV210_16340.
* Methylselenic acid => Methaneselenol. 2 NADPH + 2 H+ + Methylselenic acid <=> 2 NADP+ + 2 H2O + Methaneselenol (R09372, EC 1.8.1.9). Catalysed by thioredoxin reductase (NADPH): BV210_03660, BV210_16340.

The pathway described above: Selenocompound metabolism - Halorientalis sp. IM1011
KEGG pathway hali00450
Class: Metabolism > Metabolism of other amino acids
